Organism: Micromonospora rifamycinica. Proteins placed by automatic annotation (unreviewed entries).

Sub-pathway: (S)-malate from isocitrate
Step 2 of 2: malate synthase (EC 2.3.3.9). Genes: GA0070623_0123 (A0A1C5GPQ4)
  glyoxylate + acetyl-CoA + H2O = (S)-malate + CoA + H(+) [RHEA:18181]

Pathway: glyoxylate cycle (carbohydrate metabolism) in Micromonospora rifamycinica.
